Organism: Orycteropus afer afer. Proteins placed by automatic annotation (unreviewed entries).

Sub-pathway: GDP-L-fucose from GDP-alpha-D-mannose
Step 1 of 2: GDP-mannose 4,6-dehydratase (EC 4.2.1.47). Genes: GMDS (A0A8B6ZD51)
  GDP-alpha-D-mannose = GDP-4-dehydro-alpha-D-rhamnose + H2O [RHEA:23820]

Not placed at a step:
Other members. Genes: GFUS (A0A8B7B2Z4)

Pathway: GDP-L-fucose biosynthesis via de novo pathway (nucleotide-sugar biosynthesis) in Orycteropus afer afer.
